Pathway: Glyoxylate and dicarboxylate metabolism - Limosilactobacillus portuensis
KEGG pathway lpor00630
Organism: Limosilactobacillus portuensis (Prokaryotes > Bacteria > Bacilli > Limosilactobacillus)
Genes are placed on KEGG's reference pathway by orthology. The organism may not use every step.
Class: Metabolism > Carbohydrate metabolism

Reactions
  Acetyl-CoA => Acetoacetyl-CoA. 2 Acetyl-CoA <=> CoA + Acetoacetyl-CoA (R00238, EC 2.3.1.9). Catalysed by acetyl-CoA C-acetyltransferase: PRK60_09060.
  Glyoxylate + L-Glutamate => 2-Oxoglutarate + Glycine. Glycine + 2-Oxoglutarate <=> Glyoxylate + L-Glutamate (R00372, EC 2.6.1.-). Catalysed by 2-aminoadipate transaminase: PRK60_04315.
  Glyoxylate => Glycine. L-Alanine + Glyoxylate <=> Pyruvate + Glycine (R00369, EC 2.6.1.-). Catalysed by 2-aminoadipate transaminase: PRK60_04315.
  Glycine => L-Serine. 5,10-Methylenetetrahydrofolate + Glycine + H2O <=> Tetrahydrofolate + L-Serine (R00945, EC 2.1.2.1). Catalysed by glycine hydroxymethyltransferase: PRK60_00915.
  Glycine => Ammonia. Glycine + Tetrahydrofolate + NAD+ <=> 5,10-Methylenetetrahydrofolate + Ammonia + CO2 + NADH + H+ (R01221, EC 1.4.1.27). Catalysed by dihydrolipoyl dehydrogenase: lpdA (PRK60_05520).
  L-Glutamate => L-Glutamine. ATP + L-Glutamate + Ammonia <=> ADP + Orthophosphate + L-Glutamine (R00253, EC 6.3.1.2). Catalysed by glutamine synthetase: glnA (PRK60_03340).
